Organism: Emiliania huxleyi CCMP1516. Proteins placed by automatic annotation (unreviewed entries).

Other members. Genes: EMIHUDRAFT_447795 (A0A0D3JHR9), EMIHUDRAFT_417644 (A0A0D3KPY9)

Pathway: L-alanine degradation via transaminase pathway (amino-acid degradation) in Emiliania huxleyi CCMP1516.
